Exchange and demand reactions in Tindallia californiensis APO
Subsystem of EMBL GEMs Tindallia californiensis APO, a genome-scale metabolic model of Tindallia californiensis APO. It holds 129 reactions.

Boundary reactions, extracellular space, both ways: H2O; H+; 2-Phosphoglycolate; L-Leucine; 3'-AMP; 3'-cmp; 3'-GMP; 3-Methylbutanoic acid; 3-Oxoadipate; L-alanine-D-glutamate-meso-2,6-diaminoheptanedioate; 3'-UMP; 4-Hydroxybenzoate; L-Alanine; Chloride; Acetoacetate; Acetaldehyde; Acetate; Choline; Phosphate; Riboflavin; R Acetoin; Ammonium; Adenine; Agmatine; 2-Oxoglutarate; L-Malate; D-Alanyl-D-alanine; L-Asparagine; L-Cysteine; D-Alanine; Glycine; L-Threonine; L-Arginine; Cys-Gly; Maltose; N-Acetyl-D-glucosamine(anhydrous)N-Acetylmuramic acid; Fe3+; L-Lysine; L-Aspartate; Arsenite; Arsenate; Potassium; L-Proline; Methanol; Butyrate (n-C4:0); Benzoate; Calcium; 1,5-Diaminopentane; Citrate; Magnesium; Mn2+; Co2+; Zinc; Succinate; Formate; Oxalate; CO2; Cytosine; Cu2+; O2; L-Glutamate; 2-Dehydro-3-deoxy-D-gluconate; Deoxyribose; D-Serine; D-Galacturonate; Ethanolamine; Ethanol; H2; Fe2+; Fumarate; Galactitol; D-Glucuronate; D-Glyceraldehyde; Glycine betaine; Glycerol; Guanine; Hydrogen sulfide; Protoheme; 4-Hydroxyphenylacetate; Hypoxanthine; Indole 3 acetaldehyde; L-Isoleucine; L-Lactate; Maltotetraose; D-Mannose 6-phosphate; Two linked disacharide pentapeptide murein units (uncrosslinked, middle of chain); Two disacharide linked murein units, pentapeptide crosslinked tetrapeptide (A2pm->D-ala) (middle of chain); Two disacharide linked murein units, pentapeptide corsslinked tripeptide (A2pm->A2pm) (middle of chain); Three linked disacharide pentapeptide murein units (uncrosslinked, middle of chain); Three disacharide linked murein units (pentapeptide crosslinked tetrapeptide (A2pm->D-ala) tetrapeptide corsslinked tetrapeptide (A2pm->D-ala)) (middle of chain); Two disacharide linked murein units, tetrapeptide corsslinked tetrapeptide (A2pm->D-ala) (middle of chain); Three disacharide linked murein units (tetrapeptide crosslinked tetrapeptide (A2pm->D-ala) & tetrapeptide corsslinked tetrapeptide (A2pm->D-ala)) (middle of chain); Two linked disacharide pentapeptide and tetrapeptide murein units (uncrosslinked, middle of chain); Two linked disacharide tetrapeptide murein units (uncrosslinked, middle of chain); Two linked disacharide tetrapeptide and tripeptide murein units (uncrosslinked, middle of chain); Two linked disacharide pentapeptide and tripeptide murein units (uncrosslinked, middle of chain); L-Methionine; Molybdate; Undecaprenyl-diphospho-N-acetylmuramoyl-(N-acetylglucosamine)-L-ala-D-glu-meso-2,6-diaminopimeloyl-D-ala-D-ala; Undecaprenyl diphosphate; Nitrous oxide; NMN; Nitrite; Nitrate; Nitric oxide; Undecaprenyl diphosphate galactose-rhamnose-mannose-abequose-acetyl; Phenylacetic acid; (R)-Pantothenate; Propionate (n-C3:0); 1-Propanol; Pyruvate; Sulfate; L-Valine; Raffinose; Spermidine; Urea; D-Ribose; D-Sorbitol; Sulfur; Sucrose; L-tartrate; Thymidine; Toluene; Uracil; Xanthine.
Boundary reactions, cytosol, leaves the system: 4-Hydroxy-benzyl alcohol; 5'-deoxyribose; Bis-molybdopterin guanine dinucleotide; Lipoate (protein bound).